Galactose metabolism in Sugiyamaella lignohabitans

Class: Carbohydrate metabolism. Proteins placed by automatic annotation (unreviewed entries).

Member: galactokinase (EC 2.7.1.6). Genes: GAL3 (AWJ20_557, A0A161HKM4)
  alpha-D-galactose + ATP = alpha-D-galactose 1-phosphate + ADP + H(+) [RHEA:13553]
Member: UDP-glucose--hexose-1-phosphate uridylyltransferase (EC 2.7.7.12). Genes: GAL7 (AWJ20_4846, A0A167EC78)
  alpha-D-galactose 1-phosphate + UDP-alpha-D-glucose = alpha-D-glucose 1-phosphate + UDP-alpha-D-galactose [RHEA:13989]
